Isoleucine, leucine, valine biosynthesis in Isoptericola variabilis 225

Genome GCF_000215105.1 (Actinomycetota); 10 of 11 orthologous groups present.

- IlvA, Threonine deaminase (COG1171; EC 4.3.1.19): ISOVA_RS12405 (WP_041295449.1, 399 aa), ISOVA_RS16045 (WP_233275855.1, 144 aa)
- IlvB, Acetolactate synthase large subunit (COG0028; EC 2.2.1.6): ISOVA_RS08425 (WP_013838819.1, 554 aa), ISOVA_RS10975 (WP_013839295.1, 630 aa)
- IlvH, Acetolactate synthase small subunit (COG0440; EC 2.2.1.6): ISOVA_RS10970 (WP_013839294.1, 173 aa)
- IlvC, Ketol-acid reductoisomerase (COG0059; EC 1.1.1.86): ISOVA_RS10965 (WP_013839293.1, 342 aa)
- IlvD, Dihydroxyacid dehydratase (COG0129; EC 4.2.1.9): ISOVA_RS10990 (WP_013839298.1, 571 aa), ISOVA_RS10995 (WP_013839299.1, 619 aa)
- LeuA, Isopropylmalate synthase (COG0119; EC 2.3.3.13): ISOVA_RS09930 (WP_013839098.1, 600 aa), ISOVA_RS10885 (WP_013839279.1, 549 aa)
- LeuC, 3-isopropylmalate dehydratase large subunit (COG0065; EC 4.2.1.33): ISOVA_RS10755 (WP_013839255.1, 491 aa)
- LeuD, 3-isopropylmalate dehydratase small subunit (COG0066; EC 4.2.1.33): ISOVA_RS10750 (WP_013839254.1, 211 aa)
- IlvE, Branched-chain amino acid aminotransferase (COG0115; EC 2.6.1.42): ISOVA_RS08740 (WP_013838878.1, 288 aa), ISOVA_RS10945 (WP_013839289.1, 380 aa)
- AspB, Alanine aminotransferase (COG0436; EC 2.6.1.2): ISOVA_RS00210 (WP_013837252.1, 393 aa), ISOVA_RS04730 (WP_013838117.1, 383 aa), ISOVA_RS05015 (WP_013838174.1, 407 aa)
Not found in this genome: TyrB (COG1448)
